Tricarboxylic acid cycle in Venturia inaequalis

Class: Carbohydrate metabolism. Proteins placed by automatic annotation (unreviewed entries).

Sub-pathway: succinate from succinyl-CoA (ligase route)
Step 1 of 1: succinate--CoA ligase (ADP-forming) (EC 6.2.1.5). Genes: EG327_009711 (A0A8H3V595), EG327_001213 (A0A8H3VAQ4)
  succinate + ATP + CoA = succinyl-CoA + ADP + phosphate [RHEA:17661]

Sub-pathway: fumarate from succinate (eukaryal route)
Step 1 of 1: succinate dehydrogenase (EC 1.3.5.1). Genes: EG327_005380 (A0A0H4UQS7), EG327_001920 (A0A8H3ZBE1)
  a quinone + succinate = fumarate + a quinol [RHEA:40523]

Not placed at a step:
Other members. Genes: SDHB (A0A0H4U4T0)
